EMBL GEMs Bacillus vireti DSM 15602: Citric Acid Cycle
Organism: Bacillus vireti DSM 15602
10 reactions and 18 genes.
The model file names no subsystems; reactions are grouped by the subsystem or pathway that their identifiers have in BiGG, VMH, KEGG or MetaCyc, so a group may be only a fragment of its pathway.

1. Fumarase, EC 4.2.1.2
   Fumarate + H2O ⇌ L-Malate  (cytosol)
   Genes: WP_024029724.1 or WP_024031065.1

2. Malate dehydrogenase, EC 1.1.1.37
   L-Malate + NAD+ ⇌ H+ + NADH + Oxaloacetate  (cytosol)
   Genes: WP_024026399.1 or WP_024028581.1

3. Citrate synthase, EC 2.3.3.3
   Acetyl-CoA + H2O + Oxaloacetate → Citrate + CoA + H+  (cytosol)
   Genes: WP_024026321.1 or WP_024028583.1

4. Aconitase, EC 4.2.1.3
   Citrate ⇌ Isocitrate  (cytosol)
   Genes: WP_024026876.1

5. Isocitrate dehydrogenase (NADP), EC 1.1.1.42
   Isocitrate + NADP+ ⇌ 2-Oxoglutarate + CO2 + NADPH  (cytosol)
   Genes: WP_024028582.1

6. 2-Oxogluterate dehydrogenase, EC 2.3.1.61
   2-Oxoglutarate + CoA + NAD+ → CO2 + NADH + Succinyl-CoA  (cytosol)
   Genes: WP_024029293.1 and WP_024029294.1 and WP_024031112.1

7. Succinyl-CoA synthetase (ADP-forming), EC 6.2.1.5
   ATP + CoA + Succinate ⇌ ADP + Phosphate + Succinyl-CoA  (cytosol)
   Genes: WP_024030234.1 and WP_024030235.1

8. 2 oxoglutarate decarboxylase, EC 4.1.1.71
   2-Oxoglutarate + H+ → CO2 + Succinic semialdehyde  (cytosol)
   Genes: WP_024027850.1

9. Malate dehydrogenase (ubiquinone 8 as acceptor)
   L-Malate + Ubiquinone-8 → Oxaloacetate + Ubiquinol-8  (cytosol)
   Genes: WP_024027557.1

10. Succinate dehydrogenase, EC 1.3.5.1
   FADH2 + Fumarate → FAD + Succinate  (cytosol)
   Genes: WP_024029217.1 and WP_024029218.1 and WP_024029219.1